A KEGG organism pathway
Organism: Streptococcus sanguinis (Prokaryotes > Bacteria > Bacilli > Streptococcus)
Derived from the reference map by orthology, which does not show that the pathway is active here.

[Reactions]
Carbamoyl phosphate => Carbamate. ATP + Carbamate <=> ADP + Carbamoyl phosphate (R01395, EC 2.7.2.2). Catalysed by carbamate kinase: arcC (SSA_0739).
Ammonia => L-Glutamine. ATP + L-Glutamate + Ammonia <=> ADP + Orthophosphate + L-Glutamine (R00253, EC 6.3.1.2). Catalysed by glutamine synthetase: glnA (SSA_0307).
L-Glutamate <=> Ammonia. L-Glutamate + NADP+ + H2O <=> 2-Oxoglutarate + Ammonia + NADPH + H+ (R00248, EC 1.4.1.4). Catalysed by glutamate dehydrogenase (NADP+): gdhA (SSA_0371).
CO2 => HCO3-. HCO3- + H+ <=> CO2 + H2O (R10092, EC 4.2.1.1). Catalysed by carbonic anhydrase: SSA_2154.

The pathway described above: Nitrogen metabolism - Streptococcus sanguinis
KEGG pathway ssa00910
Class: Metabolism > Energy metabolism
